Pyridoxal phosphate biosynthesis in Sulfurospirillum barnesii SES-3

Genome GCF_000265295.1 (Campylobacterota); 5 of 8 orthologous groups present.

- PdxB, 4-phosphoerythronate dehydrogenase (COG1052; EC 1.1.1.290): SULBA_RS00115 (WP_014768244.1, 310 aa), SULBA_RS00595 (WP_014768335.1, 310 aa)
- dxs, Deoxyxylulose-5-phosphate synthase (COG1154; EC 2.2.1.7): SULBA_RS01185 (WP_014768450.1, 612 aa)
- pdxA, 4-hydroxy-L-threonine phosphate dehydrogenase PdxA (COG1995; EC 1.1.1.262): SULBA_RS06435 (WP_216593434.1, 313 aa)
- pdxJ, Pyridoxine 5'-phosphate synthase PdxJ (COG0854; EC 2.6.99.2): SULBA_RS06440 (WP_014769472.1, 259 aa)
- pdxK, Pyridoxal/pyridoxine/pyridoxamine kinase (COG2240; EC 2.7.1.35): SULBA_RS00510 (WP_014768318.1, 282 aa)
Not found in this genome: pdxH (COG0259), SNZ1 (COG0214), SNZ2 (COG0311)
